Urea degradation in Serendipita indica DSM 11827

Class: Nitrogen metabolism. Proteins placed by automatic annotation (unreviewed entries).

Sub-pathway: CO(2) and NH(3) from urea (urease route)
Step 1 of 1: urease (EC 3.5.1.5). Genes: PIIN_11684 (G4U2F1)
  urea + 2 H2O + H(+) = hydrogencarbonate + 2 NH4(+) [RHEA:20557]
